Carbohydrate-active enzymes of one genome, by CAZy family (locus or protein name [GenBank protein]).
Glycoside Hydrolases (GH) in 2 proteins; GlycosylTransferases (GT) in 1 proteins; Polysaccharide Lyases (PL) in 2 proteins; Carbohydrate-Binding Modules (CBM) in 1 proteins

GH46 (1): chitosanase 1 (VChtα-1) [BAA20342.1]
GT2 (1): chitin synthase (Chs) [BAB83509.1]
PL14 (2): alginate lyase (Orf2) [BAA83789.1]; glucuronic acid-specific polysaccharide lyase (vAL-1) [BAB19127.1]
CBM2+GH18+GH18 (1): chitinase (vChti-1) [BAA78554.1]

Name of this entry: Chlorella virus ATCV-1.